Clusters of the STRING functional association network
Organism: Corchorus capsularis
Each line gives the genes, then the name.

CCACVL1_30387, CCACVL1_29915, CCACVL1_28150, CCACVL1_23330, CCACVL1_20628, CCACVL1_18022, CCACVL1_12581, CCACVL1_10287, CCACVL1_10098, CCACVL1_09565, CCACVL1_06772, CCACVL1_06541, CCACVL1_06435, CCACVL1_04908, CCACVL1_01996, CCACVL1_01941, CCACVL1_01430 -> Mostly uncharacterized, incl. WRKY DNA -binding domain, and Protein of unknown function DUF3754
CCACVL1_23330, CCACVL1_20628, CCACVL1_10287, CCACVL1_06541, CCACVL1_06435, CCACVL1_04908, CCACVL1_01996, CCACVL1_01430 -> Mixed, incl. ACT domain, and Potato inhibitor I family
CCACVL1_30387, CCACVL1_29915, CCACVL1_18022, CCACVL1_10098, CCACVL1_01941 -> Mixed, incl. WRKY DNA -binding domain, and Protein of unknown function DUF3754
CCACVL1_27328, CCACVL1_26728, CCACVL1_26721, CCACVL1_26687, CCACVL1_24145, CCACVL1_15541, CCACVL1_15518, CCACVL1_07669, CCACVL1_04043, CCACVL1_03625 -> Mixed, incl. Protein SCAI, and LanC-like protein, eukaryotic
CCACVL1_27328, CCACVL1_24145, CCACVL1_15541, CCACVL1_07669, CCACVL1_04043 -> Mixed, incl. Lys48-specific deubiquitinase activity, and Histone H3-K9 dimethylation
CCACVL1_29868, CCACVL1_29585, CCACVL1_29011, CCACVL1_26885, CCACVL1_26886, CCACVL1_26888, CCACVL1_26887, CCACVL1_26649, CCACVL1_26648, CCACVL1_26446, CCACVL1_26450, CCACVL1_23069, CCACVL1_21420, CCACVL1_21319, CCACVL1_20663, CCACVL1_20067, CCACVL1_19936, CCACVL1_19681, CCACVL1_19683, CCACVL1_19686, CCACVL1_18335, CCACVL1_18441, CCACVL1_17878, CCACVL1_17877, CCACVL1_17033, CCACVL1_16995, CCACVL1_16993, CCACVL1_16994, CCACVL1_16576, CCACVL1_16421, CCACVL1_16422, CCACVL1_14088, CCACVL1_14003, CCACVL1_13878, CCACVL1_13483, CCACVL1_13484, CCACVL1_13481, CCACVL1_12844, CCACVL1_12164, CCACVL1_12162, CCACVL1_12165, CCACVL1_12163, CCACVL1_11682, CCACVL1_11683, CCACVL1_11681, CCACVL1_11684, CCACVL1_09812, CCACVL1_07736, CCACVL1_07735, CCACVL1_07246, CCACVL1_07226, CCACVL1_07223, CCACVL1_07167, CCACVL1_06302, CCACVL1_03382, CCACVL1_01825, CCACVL1_00168 -> UDP-glucoronosyl and UDP-glucosyl transferase, and Sesquiterpenoid catabolic process
CCACVL1_29585, CCACVL1_29011, CCACVL1_26885, CCACVL1_26886, CCACVL1_26888, CCACVL1_26887, CCACVL1_26649, CCACVL1_26648, CCACVL1_26446, CCACVL1_26450, CCACVL1_23069, CCACVL1_21420, CCACVL1_21319, CCACVL1_20663, CCACVL1_20067, CCACVL1_19936, CCACVL1_18335, CCACVL1_18441, CCACVL1_17033, CCACVL1_16995, CCACVL1_16993, CCACVL1_16994, CCACVL1_16576, CCACVL1_16421, CCACVL1_16422, CCACVL1_14088, CCACVL1_14003, CCACVL1_13878, CCACVL1_13483, CCACVL1_13484, CCACVL1_13481, CCACVL1_12844, CCACVL1_12164, CCACVL1_12162, CCACVL1_12165, CCACVL1_12163, CCACVL1_11682, CCACVL1_11683, CCACVL1_11681, CCACVL1_09812, CCACVL1_07736, CCACVL1_07735, CCACVL1_07246, CCACVL1_07226, CCACVL1_07223, CCACVL1_07167, CCACVL1_03382, CCACVL1_00168 -> UDP-glucoronosyl and UDP-glucosyl transferase
CCACVL1_26885, CCACVL1_26886, CCACVL1_26887, CCACVL1_26446, CCACVL1_26450, CCACVL1_23069, CCACVL1_21319, CCACVL1_18441, CCACVL1_17033, CCACVL1_16995, CCACVL1_16993, CCACVL1_16994, CCACVL1_16576, CCACVL1_16421, CCACVL1_16422, CCACVL1_14088, CCACVL1_14003, CCACVL1_12844, CCACVL1_12164, CCACVL1_12162, CCACVL1_12165, CCACVL1_12163, CCACVL1_07736, CCACVL1_07735, CCACVL1_07226, CCACVL1_07223, CCACVL1_07167, CCACVL1_00168 -> UDP-glycosyltransferase family, conserved site, and Apocarotenoid metabolic process
CCACVL1_26446, CCACVL1_26450, CCACVL1_23069, CCACVL1_18441, CCACVL1_14003, CCACVL1_12844, CCACVL1_12164, CCACVL1_12162, CCACVL1_12165, CCACVL1_12163, CCACVL1_07736, CCACVL1_07226, CCACVL1_07223, CCACVL1_07167, CCACVL1_00168 -> Apocarotenoid metabolic process, and Zeatin biosynthesis
CCACVL1_23069, CCACVL1_18441, CCACVL1_14003, CCACVL1_12162, CCACVL1_12163, CCACVL1_07736, CCACVL1_07226, CCACVL1_07223, CCACVL1_07167, CCACVL1_00168 -> Aldehyde oxidase/xanthine dehydrogenase, second molybdopterin binding domain, and (+)-Abscisic acid 8-hydroxylase activity
CCACVL1_23069, CCACVL1_14003, CCACVL1_07226, CCACVL1_07223, CCACVL1_07167 -> (+)-Abscisic acid 8-hydroxylase activity, and Molybdenum
CCACVL1_26446, CCACVL1_26450, CCACVL1_12844, CCACVL1_12164, CCACVL1_12165 -> Regulation of hormone metabolic process, and Sesquiterpenoid catabolic process
CCACVL1_26885, CCACVL1_26886, CCACVL1_26887, CCACVL1_21319, CCACVL1_16995, CCACVL1_16993, CCACVL1_16994, CCACVL1_16576, CCACVL1_16421, CCACVL1_16422, CCACVL1_07735 -> Flavone and flavonol biosynthesis, and Anthocyanin biosynthesis
CCACVL1_26885, CCACVL1_16995, CCACVL1_16993, CCACVL1_16994, CCACVL1_16421, CCACVL1_16422 -> Flavone and flavonol biosynthesis, and UDP-glycosyltransferase family, conserved site
CCACVL1_26886, CCACVL1_26887, CCACVL1_21319, CCACVL1_16576, CCACVL1_07735 -> Flavone and flavonol biosynthesis, and Anthocyanin biosynthesis
CCACVL1_29585, CCACVL1_29011, CCACVL1_26888, CCACVL1_26649, CCACVL1_26648, CCACVL1_21420, CCACVL1_20663, CCACVL1_20067, CCACVL1_19936, CCACVL1_18335, CCACVL1_13878, CCACVL1_13483, CCACVL1_13484, CCACVL1_13481, CCACVL1_11682, CCACVL1_11683, CCACVL1_11681, CCACVL1_09812, CCACVL1_07246, CCACVL1_03382 -> UDP-glucuronosyl/UDP-glucosyltransferase
CCACVL1_29585, CCACVL1_29011, CCACVL1_26888, CCACVL1_21420, CCACVL1_19936, CCACVL1_13878, CCACVL1_13483, CCACVL1_13484, CCACVL1_13481, CCACVL1_07246, CCACVL1_03382 -> Xenobiotic catabolic process, and Quercetin 7-O-glucosyltransferase activity
CCACVL1_26888, CCACVL1_21420, CCACVL1_19936, CCACVL1_13878, CCACVL1_13483 -> Quercetin 7-O-glucosyltransferase activity, and Xenobiotic catabolic process
CCACVL1_26649, CCACVL1_26648, CCACVL1_18335, CCACVL1_11682, CCACVL1_11681, CCACVL1_09812 -> Mixed, incl. Glycosyltransferase family 28 C-terminal domain, and Quercetin 7-O-glucosyltransferase activity
CCACVL1_19681, CCACVL1_19683, CCACVL1_17878, CCACVL1_11684, CCACVL1_06302, CCACVL1_01825 -> UDP-glycosyltransferase family, conserved site, and Cytochrome P450, conserved site
CCACVL1_30250, CCACVL1_16560, CCACVL1_14881, CCACVL1_14087, CCACVL1_12147 -> Chalcone isomerase like, and Gibberellin biosynthetic process
CCACVL1_29012, CCACVL1_14060, CCACVL1_13903, CCACVL1_13443, CCACVL1_09897, CCACVL1_07245 -> Mixed, incl. Flavonol metabolic process, and Sialate O-acetylesterase domain
CCACVL1_30779, CCACVL1_29676, CCACVL1_29684, CCACVL1_29680, CCACVL1_24466, CCACVL1_24464, CCACVL1_23152, CCACVL1_23151, CCACVL1_02032, CCACVL1_01155 -> Retinal pigment epithelial membrane protein
CCACVL1_29680, CCACVL1_24464, CCACVL1_23152, CCACVL1_23151, CCACVL1_01155 -> Retinal pigment epithelial membrane protein
CCACVL1_29934, CCACVL1_13294, CCACVL1_13226, CCACVL1_06061, CCACVL1_03086, CCACVL1_00611 -> Beta-sitosterol UDP-glucosyltransferase activity, and Response to oomycetes
CCACVL1_30911, CCACVL1_28628, CCACVL1_21369, CCACVL1_20666, CCACVL1_16601, CCACVL1_16296, CCACVL1_12142, CCACVL1_07140 -> Mixed, incl. Glycine betaine transport, and Glyoxalase-like domain
CCACVL1_28177, CCACVL1_28182, CCACVL1_27998, CCACVL1_27995, CCACVL1_27999, CCACVL1_27951, CCACVL1_26402, CCACVL1_25517, CCACVL1_24349, CCACVL1_21060, CCACVL1_18583, CCACVL1_18360, CCACVL1_16896, CCACVL1_16548, CCACVL1_16127, CCACVL1_16108, CCACVL1_14761, CCACVL1_14415, CCACVL1_14199, CCACVL1_13288, CCACVL1_12797, CCACVL1_11180, CCACVL1_10955, CCACVL1_08413, CCACVL1_07904, CCACVL1_07384, CCACVL1_06599, CCACVL1_06479, CCACVL1_06257, CCACVL1_05937, CCACVL1_05431, CCACVL1_04834, CCACVL1_04710, CCACVL1_04327, CCACVL1_04127, CCACVL1_04123, CCACVL1_04124, CCACVL1_04126, CCACVL1_04125, CCACVL1_03589, CCACVL1_03518, CCACVL1_01845 -> Mixed, incl. Cellular hexose transport, and Vesicle transport protein SFT2
CCACVL1_27438, CCACVL1_24977, CCACVL1_24414, CCACVL1_18090, CCACVL1_16123, CCACVL1_15900, CCACVL1_15893, CCACVL1_11112, CCACVL1_09731, CCACVL1_07043, CCACVL1_02740, CCACVL1_02459, CCACVL1_01675 -> U2-type post-mRNA release spliceosomal complex, and GABA synthesis, release, reuptake and degradation
CCACVL1_28177, CCACVL1_28182, CCACVL1_27998, CCACVL1_27995, CCACVL1_27999, CCACVL1_27951, CCACVL1_26402, CCACVL1_24349, CCACVL1_16548, CCACVL1_16127, CCACVL1_14761, CCACVL1_14199, CCACVL1_13288, CCACVL1_12797, CCACVL1_11180, CCACVL1_08413, CCACVL1_07384, CCACVL1_06599, CCACVL1_06257, CCACVL1_05431, CCACVL1_04834, CCACVL1_04710, CCACVL1_04327, CCACVL1_04127, CCACVL1_04123, CCACVL1_04124, CCACVL1_04126, CCACVL1_04125, CCACVL1_03589, CCACVL1_03518 -> Cellular hexose transport, and Vesicle transport protein SFT2
CCACVL1_27951, CCACVL1_26402, CCACVL1_24349, CCACVL1_16127, CCACVL1_14199, CCACVL1_13288, CCACVL1_11180, CCACVL1_08413, CCACVL1_07384, CCACVL1_04834, CCACVL1_04710, CCACVL1_04127, CCACVL1_04124, CCACVL1_04126, CCACVL1_04125, CCACVL1_03518 -> Vesicle transport protein SFT2, and Sugar efflux transporter for intercellular exchange
CCACVL1_27951, CCACVL1_26402, CCACVL1_24349, CCACVL1_16127, CCACVL1_14199, CCACVL1_13288, CCACVL1_11180, CCACVL1_08413, CCACVL1_07384, CCACVL1_04710, CCACVL1_04125 -> Mixed, incl. Vesicle transport protein SFT2, and EXS family
CCACVL1_26402, CCACVL1_24349, CCACVL1_16127, CCACVL1_11180, CCACVL1_07384, CCACVL1_04710 -> Vesicle transport protein SFT2, and Villin headpiece
CCACVL1_24977, CCACVL1_24414, CCACVL1_11112, CCACVL1_09731, CCACVL1_07043, CCACVL1_02459 -> GABA synthesis, release, reuptake and degradation, and U2-type post-mRNA release spliceosomal complex
CCACVL1_28177, CCACVL1_28182, CCACVL1_27995, CCACVL1_14761, CCACVL1_12797, CCACVL1_06599, CCACVL1_06257, CCACVL1_05431, CCACVL1_04327, CCACVL1_03589 -> Sucrose transport, and Response to fructose
CCACVL1_28182, CCACVL1_14761, CCACVL1_06599, CCACVL1_06257, CCACVL1_04327 -> Sucrose transport, and Response to fructose
CCACVL1_25517, CCACVL1_21060, CCACVL1_18583, CCACVL1_18360, CCACVL1_16896, CCACVL1_16108, CCACVL1_14415, CCACVL1_10955, CCACVL1_07904, CCACVL1_06479, CCACVL1_05937, CCACVL1_01845 -> Mixed, incl. Magnesium transporter MRS2-like, and Single-stranded DNA exodeoxyribonuclease activity
CCACVL1_21060, CCACVL1_18583, CCACVL1_18360, CCACVL1_16108, CCACVL1_10955, CCACVL1_05937, CCACVL1_01845 -> Mixed, incl. Single-stranded DNA exodeoxyribonuclease activity, and Inorganic H+ pyrophosphatase
CCACVL1_25517, CCACVL1_16896, CCACVL1_14415, CCACVL1_07904, CCACVL1_06479 -> Magnesium transporter MRS2-like
CCACVL1_27613, CCACVL1_26376, CCACVL1_26378, CCACVL1_25393, CCACVL1_18946, CCACVL1_18852, CCACVL1_15789, CCACVL1_15791, CCACVL1_15794, CCACVL1_15788, CCACVL1_15785, CCACVL1_15787, CCACVL1_14421, CCACVL1_14014, CCACVL1_12256, CCACVL1_07144, CCACVL1_04543 -> Fungal lipase-like domain
CCACVL1_26376, CCACVL1_26378, CCACVL1_15789, CCACVL1_15791, CCACVL1_15794, CCACVL1_15785, CCACVL1_15787, CCACVL1_14421, CCACVL1_14014, CCACVL1_04543 -> Phospholipase A1-II, and Triacylglycerol lipase OBL1-like
